AGORA2 Cellulomonas timonensis DSM 100699, a genome-scale metabolic model of Cellulomonas timonensis DSM 100699: subsystems with one or two reactions

Benzoate degradation
- 5-Oxo-4,5-dihydrofuran-2-acetate + H2O -> 3-Oxoadipate + H+ in the cytosol. 3-oxoadipate enol-lactone hydrolase (EC 3.1.1.24), encoded by BN3788_RS18035.
- 3-Oxoadipate + Succinyl-CoA -> 3-Oxoadipyl-CoA + Succinate in the cytosol. 3-oxoadipate CoA-transferase (EC 2.8.3.6), encoded by BN3788_RS16215.

Aminobenzoate degradation
- 4-nitrophenyl phosphate(2-) + H2O -> H+ + phosphate + 4-Hydroxynitrobenzene, p-Nitrophenol in the cytosol. 4-Nitrophenyl phosphate phosphohydrolase (EC 3.1.3.1, 3.1.3.2, 3.1.3.41), encoded by BN3788_RS07775 or BN3788_RS18400.
- Benzamide + H2O -> benzoate + Ammonium in the cytosol. Acylamide aminohydrolase (EC 3.5.1.4), encoded by BN3788_RS00975.

Methane metabolism
- formaldehyde + H2O + NAD+ -> Formate + 2 H+ + NADH in the cytosol. aldehyde dehydrogenase (formaldehyde, NAD) (EC 1.2.1.46), encoded by BN3788_RS00850.

Glutathione metabolism
- L-cysteinylglycine + H2O -> L-cysteine + Glycine in the cytosol. Alanyl Aminopeptidase (Cys-Gly) (EC 3.4.11.1, 3.4.11.2, 3.4.11.23, 3.4.13.-, 3.4.13.18), encoded by (BN3788_RS18145 or BN3788_RS02895 or BN3788_RS14990 or BN3788_RS06095) or (BN3788_RS08955 or BN3788_RS15260) or BN3788_RS00690.
- L-cysteinylglycine + L-glutamate -> Reduced glutathione + H2O in the cytosol. Gamma-glutamyltransferase (EC 2.3.2.2), no gene assigned.

Others
- NG,NG-Dimethyl-L-arginine + H2O <-> L-citrulline + Dimethylamine in the cytosol. NG,NG-Dimethyl-L-arginine dimethylamidohydrolase (EC 3.5.3.18), encoded by BN3788_RS09990.
- H2O + Peptide-L-methionine + Oxidized thioredoxin <-> Peptide-L-methionine (R)-S-oxide + Reduced thioredoxin in the cytosol. Peptide-methionine thioredoxin-disulfide S-oxidoreductase, encoded by BN3788_RS11630.

Nucleotide sugar metabolism
- dTTP + D-Glucose 1-phosphate + H+ -> dTDP-glucose(2-) + Diphosphate in the cytosol. Glucose-1-Phosphate Thymidylyltransferase (EC 2.7.7.24), encoded by BN3788_RS04715.
- dTDP-glucose(2-) -> dTDP-4-dehydro-6-deoxy-alpha-D-glucose(2-) + H2O in the cytosol. DTDPglucose 4, 6-Dehydratase (EC 4.2.1.46), encoded by BN3788_RS04825.

Lipopolysaccharide biosynthesis
- phosphate + Sucrose <-> D-Fructose + D-Glucose 1-phosphate in the cytosol. Glucosyltransferase IV, reversible (EC 2.4.1.-), encoded by BN3788_RS16400 or BN3788_RS05640.
- dTDP-4-dehydro-6-deoxy-L-mannose(2-) + H+ + NADPH <-> dTDP-L-rhamnose + NADP+ in the cytosol. dTDP-4-dehydrorhamnose reductase, reversible (EC 1.1.1.133), encoded by BN3788_RS04705.

Tetrahydrobiopterin metabolism
- GTP + H2O -> 7,8-dihydroneopterin 3-triphosphate(4-) + Formate + H+ in the cytosol. GTP Cyclohydrolase I (EC 3.5.4.16), encoded by BN3788_RS10805.
- 4a-hydroxytetrahydrobiopterin -> 6,7-dihydrobiopterin + H2O in the cytosol. Tetrahydrobiopterin-4A-Carbinolamine Dehydratase, encoded by BN3788_RS13855.

Ascorbate and aldarate metabolism
- L-ascorbate + H+ <-> L-xylo-Hexulonolactone in the cytosol. L-gulono-1,4-lactone oxidase (EC 1.1.3.8), encoded by BN3788_RS10600.
- L-gulono-1,4-lactone + O2 -> Hydrogen peroxide + L-xylo-Hexulonolactone in the cytosol. L-gulono-1,4-lactone oxidase (EC 1.1.3.8), encoded by BN3788_RS10600.

Miscellaneous
- CO2 + H2O <-> H+ + Bicarbonate in the cytosol. Carboxylic Acid Dissociation (EC 4.2.1.1), encoded by BN3788_RS16305 or BN3788_RS09160.

Biosynthesis of siderophore group nonribosomal peptides
- H2O + Isochorismate -> 2,3-Dihydro-2,3-dihydroxybenzoate + Pyruvate in the cytosol. isochorismatase (EC 3.3.2.1), encoded by (BN3788_RS14955 or BN3788_RS05450) or BN3788_RS03765.

Squalene and cholesterol synthesis
- Isopentenyl diphosphate <-> Dimethylallyl diphosphate in the cytosol. Isopentenyl-Diphosphate D-Isomerase (EC 5.3.3.2), encoded by BN3788_RS16335.

Oxidative phosphorylation
- H2O + Diphosphate -> H+ + 2 phosphate in the cytosol. Inorganic Diphosphatase (EC 3.6.1.1), encoded by BN3788_RS10835.

Lipoate metabolism
- ATP + Lipoate <-> lipoyl-AMP(1-) + Diphosphate in the cytosol. RE1944 (EC 2.3.1.65), encoded by BN3788_RS13910.

Thiamine metabolism
- ATP + Thiamin -> ADP + H+ + Thiamin monophosphate in the cytosol. thiamine kinase (EC 2.7.1.89), no gene assigned.
- ATP + Thiamin monophosphate -> ADP + Thiamine diphosphate in the cytosol. thiamine-phosphate kinase (EC 2.7.4.16), encoded by BN3788_RS14095.